Coenzyme metabolism > tetrahydrofolate metabolism > p-aminobenzoate biosynthesis > aminodeoxychorismate lyase
Sequoiadendron giganteum, MapMan bin assignment (PLAZA 5.0)

Identifier: 7.5.1.2
Parent bin: Coenzyme metabolism > tetrahydrofolate metabolism > p-aminobenzoate biosynthesis

Genes assigned to this bin (2):
- SEGI_33237
- SEGI_02550
